Glycine biosynthesis in Kocuria marina subsp. indica

Class: Amino-acid biosynthesis. Proteins placed by automatic annotation (unreviewed entries).

Sub-pathway: glycine from L-serine
Step 1 of 1: glycine hydroxymethyltransferase (EC 2.1.2.1). Genes: glyA (SAMN06296028_11041, A0A1X7DAC6), glyA (SAMN06296028_1348, A0A1X7EGZ9)
  (6R)-5,10-methylene-5,6,7,8-tetrahydrofolate + glycine + H2O = (6S)-5,6,7,8-tetrahydrofolate + L-serine [RHEA:15481]
